Organism: Desulfofundulus salinus. Proteins placed by automatic annotation (unreviewed entries).

Member: glycine hydroxymethyltransferase (EC 2.1.2.1). Genes: glyA (D7024_00670, A0A494WSC4)
  (6R)-5,10-methylene-5,6,7,8-tetrahydrofolate + glycine + H2O = (6S)-5,6,7,8-tetrahydrofolate + L-serine [RHEA:15481]
Member: methylenetetrahydrofolate reductase (NADH) (EC 1.5.1.54); methylenetetrahydrofolate reductase [NAD(P)H] (EC 1.5.1.20). Genes: D7024_09260 (A0A494WVR1)
  (6S)-5-methyl-5,6,7,8-tetrahydrofolate + NAD(+) = (6R)-5,10-methylene-5,6,7,8-tetrahydrofolate + NADH + H(+) [RHEA:19821]
Member: formate--tetrahydrofolate ligase (EC 6.3.4.3). Genes: fhs (D7024_13450, A0A494X4Z1)
  (6S)-5,6,7,8-tetrahydrofolate + formate + ATP = (6R)-10-formyltetrahydrofolate + ADP + phosphate [RHEA:20221]
Member: methenyltetrahydrofolate cyclohydrolase (EC 3.5.4.9); methylenetetrahydrofolate dehydrogenase (NADP(+)) (EC 1.5.1.5). Genes: folD (D7024_07310, A0A494X1I0)
  (6R)-5,10-methenyltetrahydrofolate + H2O = (6R)-10-formyltetrahydrofolate + H(+) [RHEA:23700]
  (6R)-5,10-methylene-5,6,7,8-tetrahydrofolate + NADP(+) = (6R)-5,10-methenyltetrahydrofolate + NADPH [RHEA:22812]

Pathway: tetrahydrofolate interconversion (one-carbon metabolism) in Desulfofundulus salinus.
